LPS lipid A biosynthesis in Xanthomonas hyacinthi

Class: Bacterial outer membrane biogenesis. Proteins placed by automatic annotation (unreviewed entries).

Member: glucosamine-1-phosphate N-acetyltransferase (EC 2.3.1.157); UDP-N-acetylglucosamine diphosphorylase (EC 2.7.7.23). Genes: glmU (XhyaCFBP1156_13670, A0A2S7EUQ1)
  alpha-D-glucosamine 1-phosphate + acetyl-CoA = N-acetyl-alpha-D-glucosamine 1-phosphate + CoA + H(+) [RHEA:13725]
  N-acetyl-alpha-D-glucosamine 1-phosphate + UTP + H(+) = UDP-N-acetyl-alpha-D-glucosamine + diphosphate [RHEA:13509]
Member: UDP-3-O-(3-hydroxymyristoyl)glucosamine N-acyltransferase (EC 2.3.1.191). Genes: lpxD (XhyaCFBP1156_13065, A0A2S7EV43)
  a UDP-3-O-[(3R)-3-hydroxyacyl]-alpha-D-glucosamine + a (3R)-hydroxyacyl-[ACP] = a UDP-2-N,3-O-bis[(3R)-3-hydroxyacyl]-alpha-D-glucosamine + holo-[ACP] + H(+) [RHEA:53836]
Member: lipid-A-disaccharide synthase (EC 2.4.1.182). Genes: lpxB (XhyaCFBP1156_13050, A0A2S7EV47)
  a lipid X + a UDP-2-N,3-O-bis[(3R)-3-hydroxyacyl]-alpha-D-glucosamine = a lipid A disaccharide + UDP + H(+) [RHEA:67828]
